# Citrate cycle (TCA cycle) - Camelus ferus (Wild Bactrian camel)
KEGG pathway cfr00020
Organism: Camelus ferus (Wild Bactrian camel) (Eukaryotes > Animals > Mammals > Artiodactyla)
Genes are placed on KEGG's reference pathway by orthology. The organism may not use every step.
Class: Metabolism > Carbohydrate metabolism

The citrate cycle (TCA cycle, Krebs cycle) is an important aerobic pathway for the final steps of the oxidation of carbohydrates and fatty acids. The cycle starts with acetyl-CoA, the activated form of acetate, derived from glycolysis and pyruvate oxidation for carbohydrates and from beta oxidation of fatty acids. The two-carbon acetyl group in acetyl-CoA is transferred to the four-carbon compound of oxaloacetate to form the six-carbon compound of citrate. In a series of reactions two carbons in citrate are oxidized to CO2 and the reaction pathway supplies NADH for use in the oxidative phosphorylation and other metabolic processes. The pathway also supplies important precursor metabolites including 2-oxoglutarate. At the end of the cycle the remaining four-carbon part is transformed back to oxaloacetate. According to the genome sequence data, many organisms seem to lack genes for the full cycle, but contain genes for specific segments.

Citrate cycle (TCA cycle, Krebs cycle) (module M00009, complete in this genome)
Step 1: Acetyl-CoA + Oxaloacetate <=> Citrate. Citrate + CoA <=> Acetyl-CoA + H2O + Oxaloacetate (R00351, EC 2.3.3.1). Catalysed by citrate synthase: CS (102509891).
Step 2: Citrate <=> Isocitrate. Citrate <=> cis-Aconitate + H2O (R01325, EC 4.2.1.3). Catalysed by aconitate hydratase: ACO2 (102522336), ACO1 (102504058). Then: Isocitrate <=> cis-Aconitate + H2O (R01900, EC 4.2.1.3). Catalysed by aconitate hydratase: ACO2, ACO1. Alternatively: Citrate <=> Isocitrate (R01324, EC 4.2.1.3). Catalysed by aconitate hydratase: ACO2, ACO1.
Step 3: Isocitrate => 2-Oxoglutarate. Isocitrate + NADP+ <=> Oxalosuccinate + NADPH + H+ (R01899, EC 1.1.1.42). Catalysed by isocitrate dehydrogenase: IDH1 (102506545), IDH2 (102509802). Then: Oxalosuccinate <=> 2-Oxoglutarate + CO2 (R00268, EC 1.1.1.42). Catalysed by isocitrate dehydrogenase: IDH1, IDH2. Alternatively: Isocitrate + NADP+ <=> 2-Oxoglutarate + CO2 + NADPH + H+ (R00267, EC 1.1.1.42). Catalysed by isocitrate dehydrogenase: IDH1, IDH2. Alternatively: Isocitrate + NAD+ <=> 2-Oxoglutarate + CO2 + NADH + H+ (R00709, EC 1.1.1.41). Catalysed by isocitrate dehydrogenase (NAD+): IDH3B (102504939), IDH3A (102504528), IDH3G (102513449), 106731107.
Step 4: 2-Oxoglutarate + Enzyme N6-(lipoyl)lysine => [Dihydrolipoyllysine-residue succinyltransferase] S-succinyldihydrolipoyllysine. 2-Oxoglutarate + Thiamin diphosphate <=> 3-Carboxy-1-hydroxypropyl-ThPP + CO2 (R00621, EC 1.2.4.2). Catalysed by 2-oxoglutarate dehydrogenase E1 component: OGDH (102523282), OGDHL (102516802). Then: 3-Carboxy-1-hydroxypropyl-ThPP + Enzyme N6-(lipoyl)lysine <=> [Dihydrolipoyllysine-residue succinyltransferase] S-succinyldihydrolipoyllysine + Thiamin diphosphate (R03316, EC 1.2.4.2). Catalysed by 2-oxoglutarate dehydrogenase E1 component: OGDH, OGDHL. Alternatively: 2-Oxoglutarate + Enzyme N6-(lipoyl)lysine <=> [Dihydrolipoyllysine-residue succinyltransferase] S-succinyldihydrolipoyllysine + CO2 (R01700, EC 1.2.4.2). Catalysed by 2-oxoglutarate dehydrogenase E1 component: OGDH, OGDHL.
Step 5: [Dihydrolipoyllysine-residue succinyltransferase] S-succinyldihydrolipoyllysine <=> Succinyl-CoA + Enzyme N6-(dihydrolipoyl)lysine. Succinyl-CoA + Enzyme N6-(dihydrolipoyl)lysine <=> CoA + [Dihydrolipoyllysine-residue succinyltransferase] S-succinyldihydrolipoyllysine (R02570, EC 2.3.1.61). Catalysed by 2-oxoglutarate dehydrogenase E2 component (dihydrolipoamide succinyltransferase): DLST (102521324).
Step 6: Enzyme N6-(dihydrolipoyl)lysine <=> Enzyme N6-(lipoyl)lysine. Enzyme N6-(dihydrolipoyl)lysine + NAD+ <=> Enzyme N6-(lipoyl)lysine + NADH + H+ (R07618, EC 1.8.1.4). Catalysed by dihydrolipoyl dehydrogenase: DLD (102522148).
Step 7: Succinyl-CoA <=> Succinate. GTP + Succinate + CoA <=> GDP + Orthophosphate + Succinyl-CoA (R00432, EC 6.2.1.4). Catalysed by succinyl-CoA synthetase alpha subunit: 102511557, SUCLG1 (102517537); succinyl-CoA synthetase beta subunit: SUCLA2 (102508385), SUCLG2 (102516583). Alternatively: ITP + Succinate + CoA <=> IDP + Orthophosphate + Succinyl-CoA (R00727, EC 6.2.1.4). Catalysed by succinyl-CoA synthetase alpha subunit: 102511557, SUCLG1; succinyl-CoA synthetase beta subunit: SUCLA2, SUCLG2.
Step 8: Succinate <=> Fumarate. Quinone + Succinate <=> Hydroquinone + Fumarate (R02164, EC 1.3.5.1). Catalysed by succinate dehydrogenase (ubiquinone) flavoprotein subunit: SDHA (102523856); succinate dehydrogenase (ubiquinone) iron-sulfur subunit: SDHB (102524547); succinate dehydrogenase (ubiquinone) cytochrome b560 subunit: SDHC (102506175); succinate dehydrogenase (ubiquinone) membrane anchor subunit: SDHD (102521513).
Step 9: Fumarate <=> (S)-Malate. (S)-Malate <=> Fumarate + H2O (R01082, EC 4.2.1.2). Catalysed by fumarate hydratase, class II: FH (102513098).
Step 10: (S)-Malate <=> Oxaloacetate. (S)-Malate + NAD+ <=> Oxaloacetate + NADH + H+ (R00342, EC 1.1.1.37). Catalysed by malate dehydrogenase: MDH1 (102516914); malate dehydrogenase: MDH2 (102509576).

Pyruvate oxidation, pyruvate => acetyl-CoA (module M00307, complete in this genome)
Step 1: Pyruvate + Thiamin diphosphate => 2-(alpha-Hydroxyethyl)thiamine diphosphate. Pyruvate + Thiamin diphosphate <=> 2-(alpha-Hydroxyethyl)thiamine diphosphate + CO2 (R00014, EC 1.2.4.1). Catalysed by pyruvate dehydrogenase E1 component subunit alpha: PDHA2 (102518857), PDHA1 (102524586); pyruvate dehydrogenase E1 component subunit beta: PDHB (102513176).
Step 2: 2-(alpha-Hydroxyethyl)thiamine diphosphate + Enzyme N6-(lipoyl)lysine <=> [Dihydrolipoyllysine-residue acetyltransferase] S-acetyldihydrolipoyllysine + Thiamin diphosphate (R03270, EC 1.2.4.1). Catalysed by pyruvate dehydrogenase E1 component subunit alpha: PDHA2, PDHA1; pyruvate dehydrogenase E1 component subunit beta: PDHB.
Step 3: [Dihydrolipoyllysine-residue acetyltransferase] S-acetyldihydrolipoyllysine <=> Acetyl-CoA + Enzyme N6-(dihydrolipoyl)lysine. Acetyl-CoA + Enzyme N6-(dihydrolipoyl)lysine <=> CoA + [Dihydrolipoyllysine-residue acetyltransferase] S-acetyldihydrolipoyllysine (R02569, EC 2.3.1.12). Catalysed by pyruvate dehydrogenase E2 component (dihydrolipoyllysine-residue acetyltransferase): DLAT (102522841).
  Alternative to steps 1-3: Pyruvate => Acetyl-CoA. Pyruvate + CoA + NAD+ <=> Acetyl-CoA + CO2 + NADH + H+ (R00209, EC 1.2.1.104). Catalysed by pyruvate dehydrogenase E1 component subunit alpha: PDHA2, PDHA1; pyruvate dehydrogenase E1 component subunit beta: PDHB; dihydrolipoyl dehydrogenase: DLD; pyruvate dehydrogenase E2 component (dihydrolipoyllysine-residue acetyltransferase): DLAT.
Step 4: Enzyme N6-(dihydrolipoyl)lysine <=> Enzyme N6-(lipoyl)lysine. Reaction R07618 (DLD), as in step 6 of module M00009.

Further reactions
  Acetyl-CoA + Oxaloacetate <=> Citrate. ATP + Citrate + CoA <=> ADP + Orthophosphate + Acetyl-CoA + Oxaloacetate (R00352, EC 2.3.3.8). Catalysed by ATP citrate (pro-S)-lyase: ACLY (102508520).
  Oxaloacetate => Phosphoenolpyruvate. GTP + Oxaloacetate <=> GDP + Phosphoenolpyruvate + CO2 (R00431, EC 4.1.1.32). Catalysed by phosphoenolpyruvate carboxykinase (GTP): PCK2 (102517725), PCK1 (102512293).
  Oxaloacetate => Phosphoenolpyruvate. ITP + Oxaloacetate <=> IDP + Phosphoenolpyruvate + CO2 (R00726, EC 4.1.1.32). Catalysed by phosphoenolpyruvate carboxykinase (GTP): PCK2, PCK1.
  Pyruvate => Oxaloacetate. ATP + Pyruvate + HCO3- <=> ADP + Orthophosphate + Oxaloacetate (R00344, EC 6.4.1.1). Catalysed by pyruvate carboxylase: PC (102524322).

Compounds on the reference map, across all species
Pyruvate; Acetyl-CoA; 2-Oxoglutarate; Oxaloacetate; Succinate; Thiamin diphosphate; Phosphoenolpyruvate; Succinyl-CoA; Fumarate; (S)-Malate; Citrate; Isocitrate; cis-Aconitate; 2-(alpha-Hydroxyethyl)thiamine diphosphate; Oxalosuccinate; 3-Carboxy-1-hydroxypropyl-ThPP; Enzyme N6-(lipoyl)lysine; Enzyme N6-(dihydrolipoyl)lysine; [Dihydrolipoyllysine-residue succinyltransferase] S-succinyldihydrolipoyllysine; [Dihydrolipoyllysine-residue acetyltransferase] S-acetyldihydrolipoyllysine

Modules complete in this genome
  Citrate cycle, first carbon oxidation, oxaloacetate => 2-oxoglutarate (M00010)
  Citrate cycle, second carbon oxidation, 2-oxoglutarate => oxaloacetate (M00011)
  Gluconeogenesis, oxaloacetate => fructose-6P (M00003)
  Citrate cycle (TCA cycle, Krebs cycle) (M00009)
  Pyruvate oxidation, pyruvate => acetyl-CoA (M00307)

Related pathways
  Glycolysis / Gluconeogenesis; Ascorbate and aldarate metabolism; Fatty acid biosynthesis; Fatty acid elongation; Fatty acid degradation; Oxidative phosphorylation; Arginine biosynthesis; Alanine, aspartate and glutamate metabolism; Valine, leucine and isoleucine degradation; Tyrosine metabolism; D-Amino acid metabolism; Glyoxylate and dicarboxylate metabolism
